Path2Models BMID000000142187: Tropane, piperidine and pyridine alkaloid biosynthesis
Organism: Clavibacter michiganensis subsp. nebraskensis NCPPB 2581
2 reactions and 3 genes.
The model assigns no subsystems; reactions are grouped by the KEGG pathway of their KEGG reaction, so a group may be only a fragment of its pathway. Arrows are two-way because the pipeline did not curate directions.

reaction | equation | compartment | EC | gene rule | PMID
MNXR32168_i: L-Phenylalanine:2-oxoglutarate aminotransferase | 2-oxoglutarate + L-phenylalanine <-> keto-phenylpyruvate + L-glutamate | intracellular | 2.6.1.1, 2.6.1.24, 2.6.1.42, 2.6.1.5, 2.6.1.57, 2.6.1.58, 2.6.1.60, 2.6.1.7, 2.6.1.9 | CMN_RS07315 or CMN_RS14365 or CMN_RS07520 | -
MNXR8072_i: L-phenylalanine:pyruvate aminotransferase | pyruvate + L-phenylalanine <-> keto-phenylpyruvate + L-alanine zwitterion | intracellular | 2.6.1.58 | CMN_RS07315 or CMN_RS07520 or CMN_RS14365 | -

Genes: CMN_RS07315, CMN_RS14365, CMN_RS07520